EMBL GEMs Anaerosphaera aminiphila DSM 21120: Pyruvate metabolism
Organism: Anaerosphaera aminiphila DSM 21120
8 reactions and 6 genes.
The model file names no subsystems; reactions are grouped by the subsystem or pathway that their identifiers have in BiGG, VMH, KEGG or MetaCyc, so a group may be only a fragment of its pathway.

1. Acetate kinase (ACKr), EC 2.7.2.15
   Acetate + ATP <=> Acetyl phosphate + ADP  (cytosol)
   Genes: WP_073182845.1

2. Phosphotransacetylase (PTAr), EC 2.3.1.8
   Acetyl-CoA + Phosphate <=> Acetyl phosphate + CoA  (cytosol)
   Genes: WP_073185099.1

3. Oxaloacetate decarboxylase (OAADC), EC 4.1.1.3
   H+ + Oxaloacetate => CO2 + Pyruvate  (cytosol)
   Genes: WP_073185263.1 or (WP_073185263.1 and WP_073185402.1)

4. Pyruvate Oxidase (2) (POX2)
   H+ + H2O + 1.5 O2 + Phosphate + Pyruvate => Acetyl phosphate + CO2 + 2 Hydrogen peroxide  (cytosol)
   Genes: WP_073185104.1

5. Acetaldehyde dehydrogenase (acetylating) (ACALD), EC 1.2.1.10
   Acetaldehyde + CoA + NAD+ <=> Acetyl-CoA + H+ + NADH  (cytosol)
   Genes: WP_073182655.1

6. Acetaldehyde dehydrogenase (ADHEr)
   Acetyl-CoA + 2 H+ + 2 NADH => CoA + Ethanol + 2 NAD+  (cytosol)
   Genes: WP_073182655.1

7. Alcohol dehydrogenase (ethanol) (ALCD2x), EC 1.1.1.71
   Ethanol + NAD+ <=> Acetaldehyde + H+ + NADH  (cytosol)
   Genes: WP_073182655.1

8. Alcohol dehydrogenase  reverse rxn  acetaldehyde   ethanol (ALCD2ir), EC 1.1.1.71
   Acetaldehyde + H+ + NADH => Ethanol + NAD+  (cytosol)
   Genes: WP_073182655.1